Lipid IV(A) biosynthesis in Sphingobacterium corticibacter

Class: Glycolipid biosynthesis. Proteins placed by automatic annotation (unreviewed entries).

Sub-pathway: lipid IV(A) from (3R)-3-hydroxytetradecanoyl-[acyl-carrier-protein] and UDP-N-acetyl-alpha-D-glucosamine
Step 2 of 6: UDP-3-O-acyl-N-acetylglucosamine deacetylase (EC 3.5.1.108); 3-hydroxyacyl-[acyl-carrier-protein] dehydratase (EC 4.2.1.59). Genes: lpxC (DC487_08315, A0A2T8HKT6)
  a UDP-3-O-[(3R)-3-hydroxyacyl]-N-acetyl-alpha-D-glucosamine + H2O = a UDP-3-O-[(3R)-3-hydroxyacyl]-alpha-D-glucosamine + acetate [RHEA:67816]
  a (3R)-hydroxyacyl-[ACP] = a (2E)-enoyl-[ACP] + H2O [RHEA:13097]
Step 6 of 6: tetraacyldisaccharide 4'-kinase (EC 2.7.1.130). Genes: lpxK (DC487_07670, A0A2T8HKP8)
  a lipid A disaccharide + ATP = a lipid IVA + ADP + H(+) [RHEA:67840]
